Organism: Ricinus communis
Source: CastorbeanCyc enzyme list, placed on PMN pathways by enzyme name (computationally predicted pathway/genome database)

Steps:
1. acetyl-CoA + a [carboxyl-carrier protein dimer]-N6-carboxybiotinyl-L-lysine => malonyl-CoA + a [biotin carboxyl-carrier-protein dimer]-N6-biotinyl-L-lysine (EC 2.1.3.15)
   no enzyme is linked to this step in the database
2. malonyl-CoA + a soluble [acyl-carrier protein] => coenzyme A + a malonyl-[acp] (EC 2.3.1.39)
   enzyme: [acyl-carrier-protein] S-malonyltransferase, encoded by 30113.T000024
3. acetyl-CoA + a malonyl-[acp] + H+ => an acetoacetyl-[acp] + coenzyme A + CO2 (EC 2.3.1.180)
   enzyme: beta-ketoacyl-ACP synthase, encoded by 28455.T000015, 36472.T000002

Genes (3): 30113.T000024, 28455.T000015, 36472.T000002

The pathway described above is: fatty acid biosynthesis initiation I

Identifier: PWY-4381
Synonyms: de novo fatty acid biosynthesis, initial reactions; fatty acid biosynthesis initiation (bacteria and plants)
Pathway class: Fatty Acid Biosynthesis Initiation
Part of: superpathway of fatty acid biosynthesis II (plant)
Linked pathways: an acetoacetyl-[acp] -> palmitate biosynthesis II (bacteria and plants) -> fatty acid elongation -- saturated; acetyl-CoA -> pyruvate decarboxylation to acetyl CoA
Evidence in the reference record: experimental

Summary (from the reference record of this pathway):
Plant fatty acids are synthesized mainly in leaf mesophyll cells, seeds, and oil-accumulating fruits. The process occurs mainly in plastids, although mitochondria are also capable of synthesizing fatty acids [PMID 14660674]. The initial condensation of an acetyl group and a malonyl group to give rise to acetoacetyl-ACP is carried out by the condensing enzyme β-ketoacyl-[acp] synthase III. This plant enzyme specifically uses a malonyl-[acp] and acetyl-CoA. There is no evidence for the existence of a other enzymes capable of using acetyl-ACP, as seen in bacteria (see superpathway of fatty acid biosynthesis initiation) [PMID 12624762]. acetyl-CoA carboxylase complex is the controlling point for the flux of carbon into lipids. It is a biotin-containing multi-enzyme complex with two activities, biotin carboxylase and carboxyl transferase, catalyzing two half reactions condensing HCO3- with acetyl-CoA to yield malonyl-CoA: 1) a [biotin carboxyl-carrier-protein dimer]-N6-biotinyl-L-lysine + hydrogen carbonate + ATP => phosphate + a [carboxyl-carrier protein dimer]-N6-carboxybiotinyl-L-lysine + ADP + H+ (biotin carboxylase) 2) acetyl-CoA + a [carboxyl-carrier protein dimer]-N6-carboxybiotinyl-L-lysine => malonyl-CoA + a [biotin carboxyl-carrier-protein dimer]-N6-biotinyl-L-lysine (carboxyl transferase) Plants generally have two isoforms of acetyl-CoA carboxylase, the heteromeric form and the homomeric form. The heteromeric form (seen here) is plastid-localized and is involved in fatty acid biosynthesis. The homomeric form is cytosolic and is involved in very-long-chain fatty acid biosynthesis and synthesis of flavonoids.
